Pathway: Glyoxylate and dicarboxylate metabolism - Isoptericola variabilis
KEGG pathway iva00630
Organism: Isoptericola variabilis (Prokaryotes > Bacteria > Actinomycetota > Isoptericola)
Genes are placed on KEGG's reference pathway by orthology. The organism may not use every step.
Class: Metabolism > Carbohydrate metabolism

[Glyoxylate cycle (module M00012, complete in this genome)]
1. Acetyl-CoA + Oxaloacetate <=> Citrate. Citrate + CoA <=> Acetyl-CoA + H2O + Oxaloacetate (R00351, EC 2.3.3.1, 2.3.3.5). Catalysed by citrate synthase: Isova_0942; 2-methylcitrate synthase: Isova_2322.
2. Citrate <=> cis-Aconitate. Citrate <=> cis-Aconitate + H2O (R01325, EC 4.2.1.3). Catalysed by aconitate hydratase: Isova_1774.
3. cis-Aconitate <=> Isocitrate. Isocitrate <=> cis-Aconitate + H2O (R01900, EC 4.2.1.3). Catalysed by aconitate hydratase: Isova_1774.
4. Isocitrate => Glyoxylate. Isocitrate <=> Succinate + Glyoxylate (R00479, EC 4.1.3.1). Catalysed by isocitrate/methylisocitrate lyase: Isova_0887.
5. Acetyl-CoA + Glyoxylate <=> (S)-Malate. (S)-Malate + CoA <=> Acetyl-CoA + H2O + Glyoxylate (R00472, EC 2.3.3.9). Catalysed by malate synthase: Isova_0886.
6. (S)-Malate <=> Oxaloacetate. (S)-Malate + NAD+ <=> Oxaloacetate + NADH + H+ (R00342, EC 1.1.1.37). Catalysed by malate dehydrogenase: Isova_0054, Isova_0771.

[Further reactions]
Acetyl-CoA => Acetoacetyl-CoA. 2 Acetyl-CoA <=> CoA + Acetoacetyl-CoA (R00238, EC 2.3.1.9). Catalysed by acetyl-CoA C-acetyltransferase: Isova_0334, Isova_0892.
Propanoyl-CoA => (S)-Methylmalonyl-CoA. ATP + Propanoyl-CoA + HCO3- <=> ADP + Orthophosphate + (S)-Methylmalonyl-CoA (R01859, EC 6.4.1.3). Catalysed by acetyl-CoA/propionyl-CoA/long-chain acyl-CoA carboxylase, biotin carboxylase, biotin carboxyl carrier protein: Isova_0982; propionyl-CoA/long-chain acyl-CoA carboxylase carboxyl transferase subunit: Isova_0990.
2-Phosphoglycolate => Glycolate. 2-Phosphoglycolate + H2O <=> Glycolate + Orthophosphate (R01334, EC 3.1.3.18). Catalysed by phosphoglycolate phosphatase: Isova_0451.
Hydrogen peroxide => Oxygen. 2 Hydrogen peroxide <=> Oxygen + 2 H2O (R00009, EC 1.11.1.6). Catalysed by catalase: Isova_1323.
Glyoxylate + L-Glutamate => 2-Oxoglutarate + Glycine. Glycine + 2-Oxoglutarate <=> Glyoxylate + L-Glutamate (R00372, EC 2.6.1.-). Catalysed by 2-aminoadipate transaminase: Isova_3012.
Glyoxylate => Glycine. L-Alanine + Glyoxylate <=> Pyruvate + Glycine (R00369, EC 2.6.1.-). Catalysed by 2-aminoadipate transaminase: Isova_3012.
Glycine => L-Serine. 5,10-Methylenetetrahydrofolate + Glycine + H2O <=> Tetrahydrofolate + L-Serine (R00945, EC 2.1.2.1). Catalysed by glycine hydroxymethyltransferase: Isova_0804.
Glycine => Ammonia. Glycine + Tetrahydrofolate + NAD+ <=> 5,10-Methylenetetrahydrofolate + Ammonia + CO2 + NADH + H+ (R01221, EC 1.4.1.27). Catalysed by glycine cleavage system P protein (glycine dehydrogenase): Isova_0055; dihydrolipoyl dehydrogenase: Isova_2133; glycine cleavage system T protein (aminomethyltransferase): Isova_0056; glycine cleavage system H protein: Isova_0057.
2-Oxoglutarate + Glyoxylate => 2-Hydroxy-3-oxoadipate. 2-Hydroxy-3-oxoadipate + CO2 <=> 2-Oxoglutarate + Glyoxylate (R00474, EC 2.2.1.5). Catalysed by multifunctional 2-oxoglutarate metabolism enzyme: Isova_2329.
L-Glutamate => L-Glutamine. ATP + L-Glutamate + Ammonia <=> ADP + Orthophosphate + L-Glutamine (R00253, EC 6.3.1.2). Catalysed by glutamine synthetase: Isova_1863, Isova_1867.
D-Glycerate => 2-Phospho-D-glycerate. D-Glycerate + ATP <=> 2-Phospho-D-glycerate + ADP (R08572, EC 2.7.1.165). Catalysed by glycerate 2-kinase: Isova_2456.
Acetate => Acetyl-CoA. ATP + Acetate + CoA <=> AMP + Diphosphate + Acetyl-CoA (R00235, EC 6.2.1.1). Catalysed by acetyl-CoA synthetase: Isova_0381.
4-Hydroxy-2-oxoglutarate <=> Pyruvate + Glyoxylate (R00470, EC 4.1.3.42). Catalysed by 2-dehydro-3-deoxyphosphogluconate aldolase / (4S)-4-hydroxy-2-oxoglutarate aldolase: Isova_0454.
N-Formylderivatives => Formate. 10-Formyltetrahydrofolate + H2O <=> Formate + Tetrahydrofolate (R00944, EC 3.5.1.10). Catalysed by formyltetrahydrofolate deformylase: Isova_0781.

[Compounds on the reference map, across all species]
Oxygen; CO2; Ammonia; Pyruvate; Acetyl-CoA; L-Glutamate; 2-Oxoglutarate; Hydrogen peroxide; Acetate; Oxaloacetate; Glycine; Succinate; Glyoxylate; Formate; L-Glutamine; L-Serine; Succinyl-CoA; Propanoyl-CoA; Glycerone phosphate; Butanoyl-CoA; (S)-Malate; Citrate; Glycolate; Hydroxypyruvate; 3-Phospho-D-glycerate; Oxalate; D-Glycerate; Glycolaldehyde; Isocitrate; Oxalyl-CoA; Acetoacetyl-CoA; cis-Aconitate; meso-Tartaric acid; 2-Phospho-D-glycerate; (S)-Methylmalonyl-CoA; Formyl-CoA; Crotonoyl-CoA; Pentanoyl-CoA; (R,R)-Tartaric acid; Dihydroxyfumarate; 2-Phosphoglycolate; 4-Hydroxy-2-oxoglutarate; 2-Hydroxy-3-oxopropanoate; D-Ribulose 1,5-bisphosphate; (R)-Methylmalonyl-CoA; Ethylene glycol; Mesaconate; 3-Ethylmalate; 3-Oxalomalate; 3-Propylmalate; Formyl phosphate; 2-Hydroxy-3-oxoadipate; 2-Hydroxy-3-oxosuccinate; trans-2,3-Epoxysuccinate; (R)-3-Hydroxybutanoyl-CoA; L-threo-3-Methylaspartate; L-Malyl-CoA; L-erythro-3-Methylmalyl-CoA; 2-Methylfumaryl-CoA; N-Formylderivatives; (2S)-Ethylmalonyl-CoA; (2S)-Methylsuccinyl-CoA; (2R)-Ethylmalonyl-CoA; D-Ribulose 1-phosphate

[Modules complete in this genome]
Glyoxylate cycle (M00012)
Glycine cleavage system (M00621)

[Related pathways]
Glycolysis / Gluconeogenesis; Citrate cycle (TCA cycle); Pentose phosphate pathway; Ascorbate and aldarate metabolism; Fatty acid degradation; Purine metabolism; Alanine, aspartate and glutamate metabolism; Glycine, serine and threonine metabolism; Pyruvate metabolism; Vitamin B6 metabolism; Nitrogen metabolism
